MapMan bin: RNA biosynthesis > RNA polymerase II-dependent transcription > transcription initiation > TATA box-binding protein (TBP) regulation > NC2 regulator heterodimer
Species: Eragrostis curvula
Database: MapMan bin assignment (PLAZA 5.0)
Identifier: 15.3.3.6.1
Parent bin: RNA biosynthesis > RNA polymerase II-dependent transcription > transcription initiation > TATA box-binding protein (TBP) regulation
Child terms with annotated genes: RNA biosynthesis > RNA polymerase II-dependent transcription > transcription initiation > TATA box-binding protein (TBP) regulation > NC2 regulator heterodimer > component alpha (2); RNA biosynthesis > RNA polymerase II-dependent transcription > transcription initiation > TATA box-binding protein (TBP) regulation > NC2 regulator heterodimer > component beta (2)

RNA biosynthesis > RNA polymerase II-dependent transcription > transcription initiation > TATA box-binding protein (TBP) regulation > NC2 regulator heterodimer > component alpha (2):
EJB05_27156, EJB05_36182

RNA biosynthesis > RNA polymerase II-dependent transcription > transcription initiation > TATA box-binding protein (TBP) regulation > NC2 regulator heterodimer > component beta (2):
EJB05_49575, EJB05_56193
